L-proline biosynthesis in Amylolactobacillus amylophilus DSM 20533 = JCM 1125

Class: Amino-acid biosynthesis. Proteins placed by automatic annotation (unreviewed entries).

Sub-pathway: L-proline from L-glutamate 5-semialdehyde
Step 1 of 1: pyrroline-5-carboxylate reductase (EC 1.5.1.2). Genes: proC (FD40_GL000150, A0A0R1YTK7)
  L-proline + NAD(+) = (S)-1-pyrroline-5-carboxylate + NADH + 2 H(+) [RHEA:14105]
  L-proline + NADP(+) = (S)-1-pyrroline-5-carboxylate + NADPH + 2 H(+) [RHEA:14109]

Not placed at a step:
Other members. Genes: proC (LA20533_03725, A0A1L6XBS9)
